# Amino sugar and nucleotide sugar metabolism - Methanobrevibacter arboriphilus
KEGG pathway maro00520
Organism: Methanobrevibacter arboriphilus (Prokaryotes > Archaea > Methanobacteriota > Methanobrevibacter)
Projected from a reference pathway through KEGG orthologs, so not all of it need apply to this organism.
Only part of this genome's gene assignments is listed here.
Class: Metabolism > Glycan biosynthesis and metabolism

[UDP-GlcNAc biosynthesis, prokaryotes, Fru-6P => UDP-GlcNAc (module M00909, complete in this genome)]
(1) D-Fructose 6-phosphate => D-Glucosamine 6-phosphate. L-Glutamine + D-Fructose 6-phosphate <=> L-Glutamate + D-Glucosamine 6-phosphate (R00768, EC 2.6.1.16). Catalysed by glutamine---fructose-6-phosphate transaminase (isomerizing): MarbSA_20080.
(2) D-Glucosamine 6-phosphate <=> alpha-D-Glucosamine 1-phosphate. alpha-D-Glucosamine 1-phosphate <=> D-Glucosamine 6-phosphate (R02060, EC 5.4.2.10). Catalysed by phosphoglucosamine mutase: MarbSA_09670.
(3) alpha-D-Glucosamine 1-phosphate => N-Acetyl-alpha-D-glucosamine 1-phosphate. Acetyl-CoA + alpha-D-Glucosamine 1-phosphate <=> CoA + N-Acetyl-alpha-D-glucosamine 1-phosphate (R05332, EC 2.3.1.157). Catalysed by UDP-N-acetylglucosamine diphosphorylase / glucose-1-phosphate thymidylyltransferase / UDP-N-acetylgalactosamine diphosphorylase / glucosamine-1-phosphate N-acetyltransferase / galactosamine-1-phosphate N-acetyltransferase: MarbSA_09660.
(4) N-Acetyl-alpha-D-glucosamine 1-phosphate => UDP-N-acetyl-alpha-D-glucosamine. UTP + N-Acetyl-alpha-D-glucosamine 1-phosphate <=> Diphosphate + UDP-N-acetyl-alpha-D-glucosamine (R00416, EC 2.7.7.23). Catalysed by UDP-N-acetylglucosamine diphosphorylase / glucose-1-phosphate thymidylyltransferase / UDP-N-acetylgalactosamine diphosphorylase / glucosamine-1-phosphate N-acetyltransferase / galactosamine-1-phosphate N-acetyltransferase: MarbSA_09660.

[UDP-Galf biosynthesis, UDP-Glc => UDP-Galf (module M01004, complete in this genome)]
(1) UDP-glucose <=> UDP-alpha-D-galactose (R00291, EC 5.1.3.2). Catalysed by UDP-glucose 4-epimerase: MarbSA_00180, MarbSA_03200, MarbSA_03440.
(2) UDP-alpha-D-galactose <=> UDP-alpha-D-galactofuranose (R00505, EC 5.4.99.9). Catalysed by UDP-galactopyranose mutase: MarbSA_20130.

[UDP-GalNAc biosynthesis, Fru-6P => UDP-GalNAc (module M01002, partly present)]
(1) D-Fructose 6-phosphate => D-Glucosamine 6-phosphate. Reaction R00768 (MarbSA_20080), as in step 1 of module M00909.
(2) D-Glucosamine 6-phosphate <=> D-Galactosamine 6-phosphate. Reaction R12220.
(3) D-Galactosamine 6-phosphate <=> alpha-D-Galactosamine 1-phosphate. Reaction R12221.
(4) alpha-D-Galactosamine 1-phosphate => N-Acetyl-alpha-D-galactosamine 1-phosphate. Acetyl-CoA + alpha-D-Galactosamine 1-phosphate <=> CoA + N-Acetyl-alpha-D-galactosamine 1-phosphate (R12242, EC 2.3.1.276). Catalysed by UDP-N-acetylglucosamine diphosphorylase / glucose-1-phosphate thymidylyltransferase / UDP-N-acetylgalactosamine diphosphorylase / glucosamine-1-phosphate N-acetyltransferase / galactosamine-1-phosphate N-acetyltransferase: MarbSA_09660.
(5) N-Acetyl-alpha-D-galactosamine 1-phosphate <=> UDP-N-acetyl-D-galactosamine. UTP + N-Acetyl-alpha-D-galactosamine 1-phosphate <=> Diphosphate + UDP-N-acetyl-D-galactosamine (R10183, EC 2.7.7.83). Catalysed by UDP-N-acetylglucosamine diphosphorylase / glucose-1-phosphate thymidylyltransferase / UDP-N-acetylgalactosamine diphosphorylase / glucosamine-1-phosphate N-acetyltransferase / galactosamine-1-phosphate N-acetyltransferase: MarbSA_09660.

[UDP-Glc biosynthesis, Glc => UDP-Glc (module M00549, partly present)]
(1) alpha-D-Glucose => alpha-D-Glucose 6-phosphate. Reaction R01786 or R02189.
(2) alpha-D-Glucose 6-phosphate <=> D-Glucose 1-phosphate. D-Glucose 1-phosphate <=> alpha-D-Glucose 6-phosphate (R00959, EC 5.4.2.2). Catalysed by phosphomannomutase / phosphoglucomutase: MarbSA_09610.
(3) D-Glucose 1-phosphate <=> UDP-glucose. UTP + D-Glucose 1-phosphate <=> Diphosphate + UDP-glucose (R00289, EC 2.7.7.9). Catalysed by UTP--glucose-1-phosphate uridylyltransferase: MarbSA_01420.

[Further reactions]
- UDP-glucose => UDP-glucuronate. UDP-glucose + H2O + 2 NAD+ <=> UDP-glucuronate + 2 NADH + 2 H+ (R00286, EC 1.1.1.22). Catalysed by UDPglucose 6-dehydrogenase: ugd (MarbSA_12590).
- D-Mannose 6-phosphate <=> D-Mannose 1-phosphate (R01818, EC 5.4.2.8). Catalysed by phosphomannomutase / phosphoglucomutase: MarbSA_09610.
- UDP-N-acetyl-alpha-D-glucosamine <=> UDP-N-acetyl-D-galactosamine (R00418, EC 5.1.3.7). Catalysed by UDP-N-acetylglucosamine/UDP-N-acetyl-alpha-D-glucosaminouronate 4-epimerase: MarbSA_03440.
- UDP-N-acetyl-alpha-D-glucosamine <=> UDP-N-acetyl-D-mannosamine (R00420, EC 5.1.3.14). Catalysed by UDP-N-acetylglucosamine 2-epimerase (non-hydrolysing): MarbSA_18730.
- D-Glucose 1-phosphate => dTDP-glucose. dTTP + D-Glucose 1-phosphate <=> Diphosphate + dTDP-glucose (R02328, EC 2.7.7.24). Catalysed by glucose-1-phosphate thymidylyltransferase: MarbSA_12610; UDP-N-acetylglucosamine diphosphorylase / glucose-1-phosphate thymidylyltransferase / UDP-N-acetylgalactosamine diphosphorylase / glucosamine-1-phosphate N-acetyltransferase / galactosamine-1-phosphate N-acetyltransferase: MarbSA_09660.
- UDP-L-arabinose <=> UDP-L-arabinofuranose (R09009, EC 5.4.99.9). Catalysed by UDP-galactopyranose mutase: MarbSA_20130.

[Modules complete in this genome]
- UDP-GlcNAc biosynthesis, prokaryotes, Fru-6P => UDP-GlcNAc (M00909)
- UDP-Galf biosynthesis, UDP-Glc => UDP-Galf (M01004)
